Organism: Fraxinus excelsior (European ash)

Inferred computationally, by protein orthology, from the curated rice pathway; names of forms and residue numbers follow that pathway's proteins.

Steps in order:

Reaction 1: UDP-N-acetylmuramoylalanine--D-glutamate ligase
Inputs: UDP-N-acetylmuramoyl-L-alanine + D-Glu + ATP
Outputs: UDP-N-acetylmuramoyl-L-alanyl-D-glutamate + Pi + ADP
Compartment: cytosol
Catalysed by: Homologues of Mur ligase family protein (LOC_OS10G40130.1), UDP-N-acetylmuramoylalanine-D-glutamate ligase activity (EC 6.3.2.9)
Where:
  D-Glu = D-glutamic acid
  UDP-N-acetylmuramoyl-L-alanyl-D-glutamate = UDP-N-acetylmuramoyl-L-alanyl-D-glutamic acid
  Homologues of Mur ligase family protein (LOC_OS10G40130.1) = any of FRAEX38873_v2_000175560, FRAEX38873_v2_000163800
Next: step 2

Reaction 2: UDP-N-acetylmuramoylalanyl-D-glutamate--2,6-diaminopimelate ligase
Inputs: UDP-N-acetylmuramoyl-L-alanyl-D-glutamate + meso-diaminopimelate + ATP
Outputs: UDP-N-acetylmuramoyl-L-alanyl-D-glutamyl-meso-2,6-diaminoheptanedioate + Pi + ADP
Compartment: cytosol
Catalysed by: Homologues of Mur ligase family protein (LOC_OS10G40130.1), UDP-N-acetylmuramoylalanine-D-glutamate ligase activity (EC 6.3.2.9)
Where:
  meso-diaminopimelate = meso-2,6-diaminopimelic acid
  UDP-N-acetylmuramoyl-L-alanyl-D-glutamyl-meso-2,6-diaminoheptanedioate = UDP-N-acetylmuramoyl-L-alanyl-D-gamma-glutamyl-meso-2,6-diaminoheptanedioic acid
Next: step 4

Reaction 3: D-alanine--D-alanine ligase
Inputs: 2 D-Ala [cytosol] + ATP [cytosol]
Outputs: D-alanyl-D-alanine [cytoplasm] + Pi [cytosol] + ADP [cytosol]
Catalysed by: D-alanine--D-alanine ligase [cytosol], D-alanine-D-alanine ligase activity (EC 6.3.2.4)
Where:
  D-Ala = D-alanine
  D-alanine--D-alanine ligase = any of FRAEX38873_v2_000266680, FRAEX38873_v2_000054040
Next: step 4

Reaction 4: UDP-N-acetylmuramoylalanyl-D-glutamyl-2,6-diaminopimelate--D-alanyl- D-alanine ligase
Inputs: UDP-N-acetylmuramoyl-L-alanyl-D-glutamyl-meso-2,6-diaminoheptanedioate [cytosol] + D-alanyl-D-alanine [cytoplasm] + ATP [cytosol]
Outputs: a UDP-N-acetylmuramoyl-pentapeptide [cytosol] + Pi [cytosol] + ADP [cytosol]
Catalysed by: Homologues of Mur ligase family protein (LOC_OS10G40130.1) [cytosol], UDP-N-acetylmuramoylalanine-D-glutamate ligase activity (EC 6.3.2.9)

Participating genes (4): FRAEX38873_v2_000054040, FRAEX38873_v2_000163800, FRAEX38873_v2_000175560, FRAEX38873_v2_000266680

Pathway: Peptidoglycan biosynthesis I
Plant Reactome R-FEX-1119436

Part of: Carbohydrate metabolism